A KEGG organism pathway
Organism: Drosophila navojoa (Eukaryotes > Animals > Insects > Diptera)
Genes are placed on KEGG's reference pathway by orthology. The organism may not use every step.

Reaction sequence 1
1. L-Leucine <=> 4-Methyl-2-oxopentanoate. L-Leucine + 2-Oxoglutarate <=> 4-Methyl-2-oxopentanoate + L-Glutamate (R01090, EC 2.6.1.42). Catalysed by branched-chain amino acid aminotransferase: Bcat (108656393).
2. 4-Methyl-2-oxopentanoate + Enzyme N6-(lipoyl)lysine => [Dihydrolipoyllysine-residue (2-methylpropanoyl)transferase] S-(3-methylbutanoyl)dihydrolipoyllysine. 4-Methyl-2-oxopentanoate + Thiamin diphosphate <=> 3-Methyl-1-hydroxybutyl-ThPP + CO2 (R07601, EC 1.2.4.4). Catalysed by 2-oxoisovalerate dehydrogenase E1 component subunit alpha: BckdhA (108658035); 2-oxoisovalerate dehydrogenase E1 component subunit beta: BckdhB (108658064). Then: 3-Methyl-1-hydroxybutyl-ThPP + Enzyme N6-(lipoyl)lysine <=> [Dihydrolipoyllysine-residue (2-methylpropanoyl)transferase] S-(3-methylbutanoyl)dihydrolipoyllysine + Thiamin diphosphate (R07602, EC 1.2.4.4). Catalysed by 2-oxoisovalerate dehydrogenase E1 component subunit alpha: BckdhA; 2-oxoisovalerate dehydrogenase E1 component subunit beta: BckdhB.
3. [Dihydrolipoyllysine-residue (2-methylpropanoyl)transferase] S-(3-methylbutanoyl)dihydrolipoyllysine => 3-Methylbutanoyl-CoA + Enzyme N6-(dihydrolipoyl)lysine. 3-Methylbutanoyl-CoA + Enzyme N6-(dihydrolipoyl)lysine <=> CoA + [Dihydrolipoyllysine-residue (2-methylpropanoyl)transferase] S-(3-methylbutanoyl)dihydrolipoyllysine (R04097, EC 2.3.1.168). Catalysed by 2-oxoisovalerate dehydrogenase E2 component (dihydrolipoyl transacylase): Dbct (108656865).
4. Enzyme N6-(dihydrolipoyl)lysine => Enzyme N6-(lipoyl)lysine. Enzyme N6-(dihydrolipoyl)lysine + NAD+ <=> Enzyme N6-(lipoyl)lysine + NADH + H+ (R07618, EC 1.8.1.4). Catalysed by dihydrolipoyl dehydrogenase: 108652157.
5. From the product of step 3: 3-Methylbutanoyl-CoA => 3-Methylcrotonyl-CoA. 3-Methylbutanoyl-CoA + FAD <=> 3-Methylcrotonyl-CoA + FADH2 (R04095, EC 1.3.8.4, 1.3.8.7). Catalysed by acyl-CoA dehydrogenase: Mcad (108651121); isovaleryl-CoA dehydrogenase: 108650639.
6. 3-Methylcrotonyl-CoA => 3-Methylglutaconyl-CoA. ATP + 3-Methylcrotonyl-CoA + HCO3- <=> ADP + Orthophosphate + 3-Methylglutaconyl-CoA (R04138, EC 6.4.1.4). Catalysed by 3-methylcrotonyl-CoA carboxylase alpha subunit: Mccc1 (108653706); 3-methylcrotonyl-CoA carboxylase beta subunit: Mccc2 (108653803).
7. 3-Methylglutaconyl-CoA <=> (S)-3-Hydroxy-3-methylglutaryl-CoA. (S)-3-Hydroxy-3-methylglutaryl-CoA <=> 3-Methylglutaconyl-CoA + H2O (R02085, EC 4.2.1.18). Catalysed by methylglutaconyl-CoA hydratase: 108653870.
8. (S)-3-Hydroxy-3-methylglutaryl-CoA => Acetoacetate. (S)-3-Hydroxy-3-methylglutaryl-CoA <=> Acetyl-CoA + Acetoacetate (R01360, EC 4.1.3.4). Catalysed by hydroxymethylglutaryl-CoA lyase: Hmgcl (115562989).

Further reactions
- 3-Methyl-2-oxobutanoic acid + Thiamin diphosphate => 2-Methyl-1-hydroxypropyl-ThPP. 3-Methyl-2-oxobutanoic acid + Thiamin diphosphate <=> 2-Methyl-1-hydroxypropyl-ThPP + CO2 (R07599, EC 1.2.4.4). Catalysed by 2-oxoisovalerate dehydrogenase E1 component subunit alpha: BckdhA; 2-oxoisovalerate dehydrogenase E1 component subunit beta: BckdhB.
- 2-Methyl-1-hydroxypropyl-ThPP + Enzyme N6-(lipoyl)lysine <=> [Dihydrolipoyllysine-residue (2-methylpropanoyl)transferase] S-(2-methylpropanoyl)dihydrolipoyllysine + Thiamin diphosphate (R07600, EC 1.2.4.4). Catalysed by 2-oxoisovalerate dehydrogenase E1 component subunit alpha: BckdhA; 2-oxoisovalerate dehydrogenase E1 component subunit beta: BckdhB.
- (S)-3-Methyl-2-oxopentanoic acid + Thiamin diphosphate => 2-Methyl-1-hydroxybutyl-ThPP. (S)-3-Methyl-2-oxopentanoic acid + Thiamin diphosphate <=> 2-Methyl-1-hydroxybutyl-ThPP + CO2 (R07603, EC 1.2.4.4). Catalysed by 2-oxoisovalerate dehydrogenase E1 component subunit alpha: BckdhA; 2-oxoisovalerate dehydrogenase E1 component subunit beta: BckdhB.
- Enzyme N6-(lipoyl)lysine + 2-Methyl-1-hydroxybutyl-ThPP => [Dihydrolipoyllysine-residue (2-methylpropanoyl)transferase] S-(2-methylbutanoyl)dihydrolipoyllysine + Thiamin diphosphate. 2-Methyl-1-hydroxybutyl-ThPP + Enzyme N6-(lipoyl)lysine <=> [Dihydrolipoyllysine-residue (2-methylpropanoyl)transferase] S-(2-methylbutanoyl)dihydrolipoyllysine + Thiamin diphosphate (R07604, EC 1.2.4.4). Catalysed by 2-oxoisovalerate dehydrogenase E1 component subunit alpha: BckdhA; 2-oxoisovalerate dehydrogenase E1 component subunit beta: BckdhB.
- [Dihydrolipoyllysine-residue (2-methylpropanoyl)transferase] S-(2-methylbutanoyl)dihydrolipoyllysine => (S)-2-Methylbutanoyl-CoA + Enzyme N6-(dihydrolipoyl)lysine. (S)-2-Methylbutanoyl-CoA + Enzyme N6-(dihydrolipoyl)lysine <=> CoA + [Dihydrolipoyllysine-residue (2-methylpropanoyl)transferase] S-(2-methylbutanoyl)dihydrolipoyllysine (R03174, EC 2.3.1.168). Catalysed by 2-oxoisovalerate dehydrogenase E2 component (dihydrolipoyl transacylase): Dbct.
- (S)-2-Methylbutanoyl-CoA => 2-Methylbut-2-enoyl-CoA. (S)-2-Methylbutanoyl-CoA + Acceptor <=> 2-Methylbut-2-enoyl-CoA + Reduced acceptor (R03172, EC 1.3.8.1, 1.3.8.5, 1.3.8.7). Catalysed by butyryl-CoA dehydrogenase: Arc42 (108657426), 108660118; acyl-CoA dehydrogenase: Mcad; short-chain 2-methylacyl-CoA dehydrogenase: 108650232.
- 2-Methylbut-2-enoyl-CoA => (2S,3S)-3-Hydroxy-2-methylbutanoyl-CoA. (2S,3S)-3-Hydroxy-2-methylbutanoyl-CoA <=> 2-Methylbut-2-enoyl-CoA + H2O (R04204, EC 4.2.1.17). Catalysed by enoyl-CoA hydratase: Echs1 (108652848); enoyl-CoA hydratase / long-chain 3-hydroxyacyl-CoA dehydrogenase: Mtpalpha (108649592).
- (2S,3S)-3-Hydroxy-2-methylbutanoyl-CoA <=> 2-Methylacetoacetyl-CoA. (2S,3S)-3-Hydroxy-2-methylbutanoyl-CoA + NAD+ <=> 2-Methylacetoacetyl-CoA + NADH + H+ (R04203, EC 1.1.1.178, 1.1.1.35). Catalysed by 3-hydroxyacyl-CoA dehydrogenase / 3-hydroxy-2-methylbutyryl-CoA dehydrogenase: scu (108657245).
- 2-Methylacetoacetyl-CoA => Propanoyl-CoA + Acetyl-CoA. Propanoyl-CoA + Acetyl-CoA <=> CoA + 2-Methylacetoacetyl-CoA (R00927, EC 2.3.1.16). Catalysed by acetyl-CoA acyltransferase 2: yip2 (115562949); acetyl-CoA acyltransferase: Mtpbeta (108657704).
- Acetyl-CoA <=> Acetoacetyl-CoA. 2 Acetyl-CoA <=> CoA + Acetoacetyl-CoA (R00238, EC 2.3.1.16, 2.3.1.9). Catalysed by acetyl-CoA C-acetyltransferase: Acat2 (108652522), Acat1 (108658050); acetyl-CoA acyltransferase 2: yip2; acetyl-CoA acyltransferase: Mtpbeta.
- Acetyl-CoA + Acetoacetyl-CoA => (S)-3-Hydroxy-3-methylglutaryl-CoA. (S)-3-Hydroxy-3-methylglutaryl-CoA + CoA <=> Acetyl-CoA + H2O + Acetoacetyl-CoA (R01978, EC 2.3.3.10). Catalysed by hydroxymethylglutaryl-CoA synthase: Hmgs (108654086).
- [Dihydrolipoyllysine-residue (2-methylpropanoyl)transferase] S-(2-methylpropanoyl)dihydrolipoyllysine => 2-Methylpropanoyl-CoA + Enzyme N6-(dihydrolipoyl)lysine. 2-Methylpropanoyl-CoA + Enzyme N6-(dihydrolipoyl)lysine <=> CoA + [Dihydrolipoyllysine-residue (2-methylpropanoyl)transferase] S-(2-methylpropanoyl)dihydrolipoyllysine (R02662, EC 2.3.1.168). Catalysed by 2-oxoisovalerate dehydrogenase E2 component (dihydrolipoyl transacylase): Dbct.
- 2-Methylpropanoyl-CoA => 2-Methylprop-2-enoyl-CoA. 2-Methylpropanoyl-CoA + Acceptor <=> 2-Methylprop-2-enoyl-CoA + Reduced acceptor (R02661, EC 1.3.8.1, 1.3.8.5, 1.3.8.7). Catalysed by butyryl-CoA dehydrogenase: Arc42, 108660118; acyl-CoA dehydrogenase: Mcad; short-chain 2-methylacyl-CoA dehydrogenase: 108650232.
- 2-Methylprop-2-enoyl-CoA => (S)-3-Hydroxyisobutyryl-CoA. 2-Methylprop-2-enoyl-CoA + H2O <=> (S)-3-Hydroxyisobutyryl-CoA (R04224, EC 4.2.1.17). Catalysed by enoyl-CoA hydratase: Echs1; enoyl-CoA hydratase / long-chain 3-hydroxyacyl-CoA dehydrogenase: Mtpalpha.
- (S)-3-Hydroxyisobutyryl-CoA => (S)-3-Hydroxyisobutyrate. (S)-3-Hydroxyisobutyryl-CoA + H2O <=> CoA + (S)-3-Hydroxyisobutyrate (R05064, EC 3.1.2.4). Catalysed by 3-hydroxyisobutyryl-CoA hydrolase: Hibch (108659501).
- (S)-3-Hydroxyisobutyrate <=> (S)-Methylmalonate semialdehyde. (S)-3-Hydroxyisobutyrate + NAD+ <=> (S)-Methylmalonate semialdehyde + NADH + H+ (R05066, EC 1.1.1.31). Catalysed by 3-hydroxyisobutyrate/3-hydroxypropionate dehydrogenase: 108655096.
- (S)-Methylmalonate semialdehyde => Methylmalonate. (S)-Methylmalonate semialdehyde + NAD+ + H2O <=> Methylmalonate + NADH + H+ (R03869, EC 1.2.1.3). Catalysed by aldehyde dehydrogenase (NAD+): 108654435, Aldh (115563537), 115563097; aldehyde dehydrogenase family 7 member A1: Aldh7A1 (108651977).
- Methylmalonate => (R)-Methylmalonyl-CoA. Methylmalonate + CoA + ATP <=> (R)-Methylmalonyl-CoA + AMP + Diphosphate (R03383, EC 6.2.1.-). Catalysed by malonyl-CoA/methylmalonyl-CoA synthetase: Acsf3 (115565182).
- 3-Methylcrotonyl-CoA <=> 3-Hydroxyisovaleryl-CoA. 3-Hydroxyisovaleryl-CoA <=> 3-Methylcrotonyl-CoA + H2O (R04137, EC 4.2.1.17). Catalysed by enoyl-CoA hydratase: Echs1; enoyl-CoA hydratase / long-chain 3-hydroxyacyl-CoA dehydrogenase: Mtpalpha.
- Acetoacetate <=> Acetoacetyl-CoA. Succinyl-CoA + Acetoacetate <=> Succinate + Acetoacetyl-CoA (R00410, EC 2.8.3.5). Catalysed by 3-oxoacid CoA-transferase: SCOT (108650901).
- L-Valine <=> 3-Methyl-2-oxobutanoic acid. L-Valine + 2-Oxoglutarate <=> 3-Methyl-2-oxobutanoic acid + L-Glutamate (R01214, EC 2.6.1.42). Catalysed by branched-chain amino acid aminotransferase: Bcat.
- (R)-3-Amino-2-methylpropanoate <=> 2-Methyl-3-oxopropanoate. (R)-3-Amino-2-methylpropanoate + Pyruvate <=> 2-Methyl-3-oxopropanoate + L-Alanine (R02050, EC 2.6.1.40). Catalysed by alanine-glyoxylate transaminase / (R)-3-amino-2-methylpropionate-pyruvate transaminase: 115563732.
- 2-Methyl-3-oxopropanoate => Propanoyl-CoA. 2-Methyl-3-oxopropanoate + CoA + NAD+ <=> Propanoyl-CoA + CO2 + NADH + H+ (R00922, EC 1.2.1.27). Catalysed by malonate-semialdehyde dehydrogenase (acetylating) / methylmalonate-semialdehyde dehydrogenase: 115564585.
- L-Isoleucine <=> (S)-3-Methyl-2-oxopentanoic acid. L-Isoleucine + 2-Oxoglutarate <=> (S)-3-Methyl-2-oxopentanoic acid + L-Glutamate (R02199, EC 2.6.1.42). Catalysed by branched-chain amino acid aminotransferase: Bcat.
- L-3-Aminoisobutanoate <=> (S)-Methylmalonate semialdehyde. L-3-Aminoisobutanoate + 2-Oxoglutarate <=> (S)-Methylmalonate semialdehyde + L-Glutamate (R04188, EC 2.6.1.22). Catalysed by 4-aminobutyrate aminotransferase / (S)-3-amino-2-methylpropionate transaminase: Gabat (108657784).

Compounds on the reference map, across all species
Acetyl-CoA; Thiamin diphosphate; Succinyl-CoA; Propanoyl-CoA; L-Leucine; 3-Methyl-2-oxobutanoic acid; Acetoacetate; L-Valine; 4-Methyl-2-oxopentanoate; Acetoacetyl-CoA; 2-Methyl-3-oxopropanoate; (S)-3-Hydroxy-3-methylglutaryl-CoA; L-Isoleucine; 2-Methylpropanoyl-CoA; (S)-3-Methyl-2-oxopentanoic acid; (S)-Methylmalonyl-CoA; (R)-3-Amino-2-methylpropanoate; (R)-Methylmalonyl-CoA; Methylmalonate; 3-Methylbutanoyl-CoA; 3-Methylcrotonyl-CoA; 3-Methylglutaconyl-CoA; L-3-Aminoisobutanoate; 2-Methylacetoacetyl-CoA; 2-Methylbut-2-enoyl-CoA; 2-Methylprop-2-enoyl-CoA; (2S,3S)-3-Hydroxy-2-methylbutanoyl-CoA; Branched chain fatty acid; 3-Hydroxyisovaleryl-CoA; (S)-3-Hydroxyisobutyryl-CoA; (S)-3-Hydroxyisobutyrate; (S)-Methylmalonate semialdehyde; Enzyme N6-(lipoyl)lysine; Enzyme N6-(dihydrolipoyl)lysine; 3-Methyl-1-hydroxybutyl-ThPP; [Dihydrolipoyllysine-residue (2-methylpropanoyl)transferase] S-(3-methylbutanoyl)dihydrolipoyllysine; 2-Methyl-1-hydroxypropyl-ThPP; [Dihydrolipoyllysine-residue (2-methylpropanoyl)transferase] S-(2-methylpropanoyl)dihydrolipoyllysine; 2-Methyl-1-hydroxybutyl-ThPP; [Dihydrolipoyllysine-residue (2-methylpropanoyl)transferase] S-(2-methylbutanoyl)dihydrolipoyllysine; (S)-2-Methylbutanoyl-CoA; 3-Hydroxyisovalerate

This pathway is Valine, leucine and isoleucine degradation - Drosophila navojoa.
KEGG pathway dnv00280
Class: Metabolism > Amino acid metabolism

Modules complete in this genome
- Leucine degradation, leucine => acetoacetate + acetyl-CoA (M00036)

Related pathways
- Citrate cycle (TCA cycle); Pyrimidine metabolism; Valine, leucine and isoleucine biosynthesis; Propanoate metabolism; Terpenoid backbone biosynthesis
